Aminosugar metabolism in Halococcus morrhuae DSM1307
Subsystem of AGORA2 Halococcus morrhuae DSM1307, a genome-scale metabolic model of Halococcus morrhuae DSM1307, version 2.01. It holds 9 reactions and 15 genes.
Reactions are grouped by the subsystem they have in other AGORA2 strains.

1. N-Acetylglucosamine Kinase, EC 2.7.1.59
   N-acetyl-D-glucosamine + ATP => N-acetyl-D-glucosamine 6-phosphate(2-) + ADP + proton  (cytoplasm)

2. N-Acetylglucosamine-6-Phosphate Deacetylase, EC 3.5.1.25
   N-acetyl-D-glucosamine 6-phosphate(2-) + Water => Acetate + D-Glucosamine 6-phosphate  (cytoplasm)

3. Glucosamine-6-Phosphate Deaminase, EC 3.5.99.6
   D-Glucosamine 6-phosphate + Water => D-Fructose 6-phosphate + Ammonium  (cytoplasm)

4. N-acetylmannosamine 6-phosphate epimerase, EC 5.1.3.9
   N-acetyl-D-mannosamine 6-phosphate(2-) <=> N-acetyl-D-glucosamine 6-phosphate(2-)  (cytoplasm)
   Genes: g.224181.CDS.634

5. CDPglucose 4,6-hydro-lyase, EC 4.2.1.45
   CDPglucose => CDP-4-dehydro-6-deoxy-D-glucose + Water  (cytoplasm)
   Genes: g.224181.CDS.1443 or g.224181.CDS.1025

6. UDP-N-Acetylglucosamine Diphosphorylase, EC 2.7.7.23
   N-Acetyl-D-glucosamine 1-phosphate + proton + UTP => Diphosphate + UDP-N-acetyl-alpha-D-glucosamine(2-)  (cytoplasm)
   Genes: g.224181.CDS.575 and g.224181.CDS.575

7. UDP-N-acetylglucosamine 2-epimerase, EC 5.1.3.14
   UDP-N-acetyl-alpha-D-glucosamine(2-) <=> UDP-N-acetyl-D-mannosamine  (cytoplasm)
   Genes: g.224181.CDS.2517 or g.224181.CDS.2785 or g.224181.CDS.2580

8. UDP-N-acetyl-D-glucosamine 2-epimerase (Hydrolysis), EC 3.2.1.183, 5.1.3.14, 5.1.3.7
   Water + UDP-N-acetyl-alpha-D-glucosamine(2-) <=> N-acetyl-D-mannosamine + proton + UDP  (cytoplasm)
   Genes: g.224181.CDS.2517 or g.224181.CDS.2785 or g.224181.CDS.2580

9. UDP-N-Acetylglucosamine 4-Epimerase, EC 5.1.3.7
   UDP-N-acetyl-alpha-D-glucosamine(2-) <=> UDP-N-acetyl-D-galactosamine(2-)  (cytoplasm)
   Genes: g.224181.CDS.23 or g.224181.CDS.2398 or g.224181.CDS.2515 or g.224181.CDS.745 or g.224181.CDS.2565 or g.224181.CDS.1772 or g.224181.CDS.2402 or g.224181.CDS.294